Carbohydrate-active enzymes of one genome, by CAZy family (locus or protein name [GenBank protein]).
Glycoside Hydrolases (GH) in 8 proteins; GlycosylTransferases (GT) in 30 proteins; Carbohydrate Esterases (CE) in 1 proteins; Carbohydrate-Binding Modules (CBM) in 1 proteins

GH3
  G6702_02425 (NagZ) [QWD14886.1]
GH23
  G6702_03765 [QWD16123.1]
  G6702_07070 [QWD15709.1]
  G6702_08655 [QWD16208.1]
GH33
  G6702_02610 [QWD14921.1]
GH73
  G6702_03335 (FlgJ) [QWD16119.1]
GH102
  G6702_00845 [QWD14604.1]
GH103
  G6702_02185 [QWD14840.1]
GT2
  G6702_06665 [QWD15637.1]
  G6702_02530 [QWD14905.1]
  G6702_01350 (fragment) [QWD14692.1]
  G6702_01775 [QWD14769.1]
  G6702_06660 [QWD15636.1]
  G6702_07180 [QWD15726.1]
GT4
  G6702_01800 [QWD14773.1]
  G6702_01670 [QWD14748.1]
  G6702_03910 [QWD15157.1]
  G6702_01780 [QWD16104.1]
  G6702_01665 [QWD14747.1]
GT9
  G6702_01395 (WaaC) [QWD14700.1]
  G6702_07845 (WaaF) [QWD15844.1]
  G6702_06670 [QWD15638.1]
GT10
  G6702_01360 [QWD14694.1]
GT11
  G6702_01750 [QWD14764.1]
GT19
  G6702_05845 (LpxB) [QWD15496.1]
GT25
  G6702_01340 [QWD14690.1]
GT28
  G6702_00930 (MurG) [QWD16088.1]
GT30
  G6702_07730 [QWD15822.1]
GT41
  G6702_00640 [QWD14564.1]
  G6702_03340 [QWD15056.1]
  G6702_00645 [QWD14565.1]
GT51
  G6702_00495 [QWD14537.1]
  G6702_01190 (MtgA) [QWD14664.1]
GT83
  G6702_02540 [QWD14907.1]
GT104
  G6702_02435 (EarP) [QWD14888.1]
GT119
  G6702_00925 (FtsW) [QWD14618.1]
  G6702_08785 (RodA) [QWD16015.1]
GTnc
  G6702_01330 [QWD14688.1]
CE11
  G6702_00965 [QWD16089.1]
CBM50
  G6702_05355 [QWD15405.1]

Name of this entry: Polynucleobacter paneuropaeus JS-Inari2-20-E3.